Mycolic acid biosynthesis - Niabella soli
KEGG pathway nso00074
Organism: Niabella soli (Prokaryotes > Bacteria > Bacteroidota > Niabella)
Projected from a reference pathway through KEGG orthologs, so not all of it need apply to this organism.
Class: Metabolism > Lipid metabolism

[Reactions]
  Malonyl-CoA + Acyl-carrier protein => Malonyl-[acyl-carrier protein]. Malonyl-CoA + Acyl-carrier protein <=> CoA + Malonyl-[acyl-carrier protein] (R01626, EC 2.3.1.39). Catalysed by [acyl-carrier-protein] S-malonyltransferase: NIASO_19230.
  Apo-[acyl-carrier protein] => Acyl-carrier protein. CoA + Apo-[acyl-carrier protein] <=> Adenosine 3',5'-bisphosphate + Acyl-carrier protein (R01625, EC 2.7.8.7). Catalysed by holo-[acyl-carrier protein] synthase: NIASO_13300.

[Other genes on the map]
  NIASO_13500: acyl carrier protein [K02078]
  NIASO_13555: acyl carrier protein [K02078]
  NIASO_16900: acyl carrier protein [K02078]
  NIASO_17120: acyl carrier protein [K02078]
